Pathway: Mismatch repair - Leptospira iowaensis
KEGG pathway liow03430
Organism: Leptospira iowaensis (Prokaryotes > Bacteria > Spirochaetota > Leptospira)
Derived from the reference map by orthology, which does not show that the pathway is active here.
Only part of this genome's gene assignments is listed here.
Class: Genetic Information Processing > Replication and repair

## Genes
ligA (AB3N60_01060): DNA ligase (NAD+) [K01972; EC 6.5.1.2]
dnaE (AB3N60_14805): DNA polymerase III subunit alpha [K02337; EC 2.7.7.7]
dnaN (AB3N60_00010): DNA polymerase III subunit beta [K02338; EC 2.7.7.7]
holA (AB3N60_00060): DNA polymerase III subunit delta [K02340; EC 2.7.7.7]
mutS (AB3N60_03985): DNA mismatch repair protein MutS [K03555]
mutL (AB3N60_10755): DNA mismatch repair protein MutL [K03572]
xseA (AB3N60_09225): exodeoxyribonuclease VII large subunit [K03601; EC 3.1.11.6]
AB3N60_08095: ATP-dependent helicase [K03657; EC 5.6.2.4]
recJ (AB3N60_06370): single-stranded-DNA-specific exonuclease [K07462; EC 3.1.-.-]
